Heme biosynthesis in Aquiluna borgnonia 15G-AUS-rot

Genome GCF_013283855.1 (Actinomycetota); 10 of 14 orthologous groups present.

- GlnS, Glutamyl-tRNA synthetase (COG0008; EC 6.1.1.17): HRU87_RS05140 (WP_173493856.1, 501 aa)
  tRNA(Glu) + L-glutamate + ATP = L-glutamyl-tRNA(Glu) + AMP + diphosphate
- HemA, Glutamyl-tRNA reductase (COG0373; EC 1.2.1.70): HRU87_RS06005 (WP_173494009.1, 411 aa)
  (S)-4-amino-5-oxopentanoate + tRNA(Glu) + NADP(+) = L-glutamyl-tRNA(Glu) + NADPH + H(+)
- HemL, Glutamate-1-semialdehyde aminotransferase (COG0001; EC 5.4.3.8): HRU87_RS04720 (WP_173493781.1, 453 aa), HRU87_RS05945 (WP_213086387.1, 468 aa), HRU87_RS06025 (WP_173494013.1, 433 aa)
  (S)-4-amino-5-oxopentanoate = 5-aminolevulinate
- HemB, Delta-aminolevulinic acid dehydratase (porphobilinogen synthase) (COG0113; EC 4.2.1.24): HRU87_RS06020 (WP_173494012.1, 323 aa)
  2 5-aminolevulinate = porphobilinogen + 2 H2O + H(+)
- HemC, Porphobilinogen deaminase (COG0181; EC 2.5.1.61): HRU87_RS06010 (WP_173494010.1, 308 aa)
  4 porphobilinogen + H2O = hydroxymethylbilane + 4 NH4(+)
- HemD, Uroporphyrinogen-III synthase (COG1587; EC 4.2.1.75): HRU87_RS06015 (WP_173494011.1, 245 aa)
  hydroxymethylbilane = uroporphyrinogen III + H2O
- HemE, Uroporphyrinogen-III decarboxylase (COG0407; EC 4.1.1.37): HRU87_RS06000 (WP_173494008.1, 356 aa)
  uroporphyrinogen III + 4 H(+) = coproporphyrinogen III + 4 CO2
- HemN, Coproporphyrinogen III oxidase, SAM-dependent (COG0635; EC 1.3.98.3): HRU87_RS03020 (WP_173493474.1, 400 aa)
  coproporphyrinogen III + 2 S-adenosyl-L-methionine = protoporphyrinogen IX + 2 5'-deoxyadenosine + 2 L-methionine + 2 CO2
- HemY, Protoporphyrinogen IX oxidase (COG1232; EC 1.3.3.4): HRU87_RS05995 (WP_173494007.1, 437 aa)
  protoporphyrinogen IX + 3 O2 = protoporphyrin IX + 3 H2O2
- HemH, Protoheme ferro-lyase (ferrochelatase) (COG0276; EC 4.99.1.1): HRU87_RS05985 (WP_173494005.1, 366 aa)
Not found in this genome: HemF (COG0408), FldA (COG0716), HemJ (COG1981), CysG2 (COG1648)
